Organism: Furculomyces boomerangus. Proteins placed by automatic annotation (unreviewed entries).

Sub-pathway: L-glutamate 5-semialdehyde from L-glutamate
Step 2 of 2: glutamate-5-semialdehyde dehydrogenase (EC 1.2.1.41). Genes: BB559_002896 (A0A2T9YR92)
  L-glutamate 5-semialdehyde + phosphate + NADP(+) = L-glutamyl 5-phosphate + NADPH + H(+) [RHEA:19541]

Sub-pathway: L-glutamate 5-semialdehyde from L-ornithine
Step 1 of 1: ornithine aminotransferase (EC 2.6.1.13). Genes: BB559_001681 (A0A2T9XZY4)
  a 2-oxocarboxylate + L-ornithine = L-glutamate 5-semialdehyde + an L-alpha-amino acid [RHEA:13877]

Pathway: L-proline biosynthesis (amino-acid biosynthesis) in Furculomyces boomerangus.
